A KEGG organism pathway
Organism: Bacillus albus (Prokaryotes > Bacteria > Bacilli > Bacillus)
Derived from the reference map by orthology, which does not show that the pathway is active here.

Reaction sequence 1 (genes listed for only part of it):
(1) GTP => Formamidopyrimidine nucleoside triphosphate. GTP + H2O <=> Formamidopyrimidine nucleoside triphosphate (R00428, EC 3.5.4.16). Catalysed by GTP cyclohydrolase IA: folE (QRY64_09970).
(2) Formamidopyrimidine nucleoside triphosphate => 2,5-Diaminopyrimidine nucleoside triphosphate. Formamidopyrimidine nucleoside triphosphate + H2O <=> 2,5-Diaminopyrimidine nucleoside triphosphate + Formate (R05046, EC 3.5.4.16). Catalysed by GTP cyclohydrolase IA: folE.
(3) 2,5-Diaminopyrimidine nucleoside triphosphate <=> 2,5-Diamino-6-(5'-triphosphoryl-3',4'-trihydroxy-2'-oxopentyl)-amino-4-oxopyrimidine (R05048, EC 3.5.4.16). Catalysed by GTP cyclohydrolase IA: folE.
(4) 2,5-Diamino-6-(5'-triphosphoryl-3',4'-trihydroxy-2'-oxopentyl)-amino-4-oxopyrimidine => 7,8-Dihydroneopterin 3'-triphosphate. 7,8-Dihydroneopterin 3'-triphosphate + H2O <=> 2,5-Diamino-6-(5'-triphosphoryl-3',4'-trihydroxy-2'-oxopentyl)-amino-4-oxopyrimidine (R04639, EC 3.5.4.16). Catalysed by GTP cyclohydrolase IA: folE.
(5) 7,8-Dihydroneopterin 3'-triphosphate => Dihydroneopterin phosphate. 7,8-Dihydroneopterin 3'-triphosphate + H2O <=> Dihydroneopterin phosphate + Diphosphate (R04638, EC 3.6.1.67). Catalysed by dihydroneopterin triphosphate diphosphatase: QRY64_15960.
(6) Dihydroneopterin phosphate => 7,8-Dihydroneopterin. Reaction R04621. No gene is listed for this step.
* Alternative to steps 5-6: 7,8-Dihydroneopterin 3'-triphosphate => 7,8-Dihydroneopterin. 7,8-Dihydroneopterin 3'-triphosphate + 3 H2O <=> 7,8-Dihydroneopterin + 3 Orthophosphate (R04620, EC 3.1.3.1). Catalysed by alkaline phosphatase: QRY64_17050, QRY64_24635.
(7) 7,8-Dihydroneopterin => 6-(Hydroxymethyl)-7,8-dihydropterin. 7,8-Dihydroneopterin <=> Glycolaldehyde + 6-(Hydroxymethyl)-7,8-dihydropterin (R03504, EC 4.1.2.25). Catalysed by 7,8-dihydroneopterin aldolase/epimerase/oxygenase: folB (QRY64_02755).
(8) 6-(Hydroxymethyl)-7,8-dihydropterin => 6-Hydroxymethyl-7,8-dihydropterin diphosphate. ATP + 6-(Hydroxymethyl)-7,8-dihydropterin <=> AMP + 6-Hydroxymethyl-7,8-dihydropterin diphosphate (R03503, EC 2.7.6.3). Catalysed by 2-amino-4-hydroxy-6-hydroxymethyldihydropteridine diphosphokinase: folK (QRY64_02760).
(9) From the product of step 7: 6-(Hydroxymethyl)-7,8-dihydropterin => Dihydropteroate. 6-(Hydroxymethyl)-7,8-dihydropterin + 4-Aminobenzoate <=> Dihydropteroate + H2O (R03066, EC 2.5.1.15). Catalysed by dihydropteroate synthase: folP (QRY64_02750).
(10) From the product of step 8: 6-Hydroxymethyl-7,8-dihydropterin diphosphate => Dihydropteroate. 6-Hydroxymethyl-7,8-dihydropterin diphosphate + 4-Aminobenzoate <=> Diphosphate + Dihydropteroate (R03067, EC 2.5.1.15). Catalysed by dihydropteroate synthase: folP.
(11) Dihydropteroate => Dihydrofolate. ATP + Dihydropteroate + L-Glutamate <=> ADP + Orthophosphate + Dihydrofolate (R02237, EC 6.3.2.12, 6.3.2.17). Catalysed by dihydrofolate synthase / folylpolyglutamate synthase: folC (QRY64_25175).
(12) Dihydrofolate <=> Tetrahydrofolate. Tetrahydrofolate + NAD+ <=> Dihydrofolate + NADH + H+ (R00936, EC 1.5.1.3). Catalysed by dihydrofolate reductase: dfrA (QRY64_13485). Alternatively: Tetrahydrofolate + NADP+ <=> Dihydrofolate + NADPH + H+ (R00939, EC 1.5.1.3). Catalysed by dihydrofolate reductase: dfrA.

Reaction sequence 2:
(1) GTP => Formamidopyrimidine nucleoside triphosphate. Reaction R00428 (folE), as in step 1 of reaction sequence 1.
(2) Formamidopyrimidine nucleoside triphosphate => 2,5-Diaminopyrimidine nucleoside triphosphate. Reaction R05046 (folE), as in step 2 of reaction sequence 1.
(3) 2,5-Diaminopyrimidine nucleoside triphosphate => 2,5-Diamino-6-(5'-triphosphoryl-3',4'-trihydroxy-2'-oxopentyl)-amino-4-oxopyrimidine. Reaction R05048 (folE), as in step 3 of reaction sequence 1.
(4) 2,5-Diamino-6-(5'-triphosphoryl-3',4'-trihydroxy-2'-oxopentyl)-amino-4-oxopyrimidine => 7,8-Dihydroneopterin 3'-triphosphate. Reaction R04639 (folE), as in step 4 of reaction sequence 1.
(5) 7,8-Dihydroneopterin 3'-triphosphate => 6-Carboxy-5,6,7,8-tetrahydropterin. 7,8-Dihydroneopterin 3'-triphosphate + H2O <=> 6-Carboxy-5,6,7,8-tetrahydropterin + Acetaldehyde + Triphosphate (R09959, EC 4.1.2.50). Catalysed by 6-pyruvoyltetrahydropterin/6-carboxytetrahydropterin synthase: queD (QRY64_09135).
(6) 6-Carboxy-5,6,7,8-tetrahydropterin => 7-Carboxy-7-carbaguanine. 6-Carboxy-5,6,7,8-tetrahydropterin <=> 7-Carboxy-7-carbaguanine + Ammonia (R10002, EC 4.3.99.3). Catalysed by 7-carboxy-7-deazaguanine synthase: queE (QRY64_09140).
(7) 7-Carboxy-7-carbaguanine => 7-Cyano-7-carbaguanine. 2 ATP + Ammonia + 7-Carboxy-7-carbaguanine <=> 2 AMP + 2 Diphosphate + 7-Cyano-7-carbaguanine (R09978, EC 6.3.4.20). Catalysed by 7-cyano-7-deazaguanine synthase: queC (QRY64_09130).
(8) 7-Cyano-7-carbaguanine => 7-Aminomethyl-7-carbaguanine. 7-Aminomethyl-7-carbaguanine + 2 NADP+ <=> 7-Cyano-7-carbaguanine + 2 NADPH + 2 H+ (R07605, EC 1.7.1.13). Catalysed by 7-cyano-7-deazaguanine reductase: queF (QRY64_09145).

Reaction sequence 3:
(1) GTP => (8S)-3',8-Cyclo-7,8-dihydroguanosine 5'-triphosphate. GTP + S-Adenosyl-L-methionine + Reduced acceptor <=> (8S)-3',8-Cyclo-7,8-dihydroguanosine 5'-triphosphate + 5'-Deoxyadenosine + L-Methionine + Acceptor (R09394, EC 4.1.99.22). Catalysed by GTP 3',8-cyclase: moaA (QRY64_12875), moaA (QRY64_20460), moaA (QRY64_26575).
(2) (8S)-3',8-Cyclo-7,8-dihydroguanosine 5'-triphosphate => Precursor Z. (8S)-3',8-Cyclo-7,8-dihydroguanosine 5'-triphosphate + H2O <=> Precursor Z + Diphosphate (R11372, EC 4.6.1.17). Catalysed by cyclic pyranopterin monophosphate synthase: moaC (QRY64_26565).
(3) Precursor Z => Molybdopterin. Precursor Z + 2 Thiocarboxy-[sulfur-carrier protein] <=> Molybdopterin + 2 Sulfur-carrier protein (R09395, EC 2.8.1.12). Catalysed by molybdopterin synthase catalytic subunit: QRY64_12890, moaE (QRY64_20440), moaE (QRY64_26550).
(4) Molybdopterin => Adenylated molybdopterin. ATP + Molybdopterin <=> Diphosphate + Adenylated molybdopterin (R09726, EC 2.7.7.75). Catalysed by molybdopterin adenylyltransferase: QRY64_26775.
(5) Adenylated molybdopterin => Molybdoenzyme molybdenum cofactor. Adenylated molybdopterin + Molybdate <=> Molybdoenzyme molybdenum cofactor + AMP + H2O (R09735, EC 2.10.1.1). Catalysed by molybdopterin molybdotransferase: QRY64_12885, moeA (QRY64_20445), moeA (QRY64_26560).

Further reactions:
* GTP => 2,5-Diamino-6-(5-phospho-D-ribosylamino)pyrimidin-4(3H)-one. GTP + 4 H2O <=> Formate + 2,5-Diamino-6-(5-phospho-D-ribosylamino)pyrimidin-4(3H)-one + 2 Orthophosphate (R00425, EC 3.5.4.25). Catalysed by GTP cyclohydrolase II: QRY64_19600; 3,4-dihydroxy 2-butanone 4-phosphate synthase / GTP cyclohydrolase II: ribBA (QRY64_23490).
* 7,8-Dihydroneopterin 3'-triphosphate => 6-Pyruvoyltetrahydropterin. 7,8-Dihydroneopterin 3'-triphosphate <=> 6-Pyruvoyltetrahydropterin + Triphosphate (R04286, EC 4.2.3.12). Catalysed by 6-pyruvoyltetrahydropterin/6-carboxytetrahydropterin synthase: queD.
* 7,8-Dihydroneopterin => 7,8-Dihydroxanthopterin. 7,8-Dihydroneopterin + Oxygen <=> 7,8-Dihydroxanthopterin + Formate + Glycolaldehyde (R11037, EC 1.13.11.81). Catalysed by 7,8-dihydroneopterin aldolase/epimerase/oxygenase: folB.
* 7,8-Dihydroneopterin <=> 7,8-Dihydromonapterin (R11073, EC 5.1.99.8). Catalysed by 7,8-dihydroneopterin aldolase/epimerase/oxygenase: folB.
* Dihydrofolate <=> Folate. Dihydrofolate + NAD+ <=> Folate + NADH + H+ (R02235, EC 1.5.1.3). Catalysed by dihydrofolate reductase: dfrA.
* Folate => Tetrahydrofolate. Tetrahydrofolate + 2 NAD+ <=> Folate + 2 NADH + 2 H+ (R00937, EC 1.5.1.3). Catalysed by dihydrofolate reductase: dfrA.
* Tetrahydrofolate <=> THF-L-glutamate. ATP + Tetrahydrofolate + L-Glutamate <=> ADP + Orthophosphate + THF-L-glutamate (R00942, EC 6.3.2.17). Catalysed by dihydrofolate synthase / folylpolyglutamate synthase: folC.
* Folate => Tetrahydrofolate. Tetrahydrofolate + 2 NADP+ <=> Folate + 2 NADPH + 2 H+ (R00940, EC 1.5.1.3). Catalysed by dihydrofolate reductase: dfrA.
* Dihydrofolate <=> Folate. Dihydrofolate + NADP+ <=> Folate + NADPH + H+ (R02236, EC 1.5.1.3). Catalysed by dihydrofolate reductase: dfrA.
* Tetrahydrobiopterin => 4a-Hydroxytetrahydrobiopterin. L-Phenylalanine + Tetrahydrobiopterin + Oxygen <=> L-Tyrosine + 4a-Hydroxytetrahydrobiopterin (R07211, EC 1.14.16.1). Catalysed by phenylalanine-4-hydroxylase: QRY64_24685.
* 4a-Hydroxytetrahydrobiopterin => Dihydrobiopterin. 4a-Hydroxytetrahydrobiopterin <=> Dihydrobiopterin + H2O (R04734, EC 4.2.1.96). Catalysed by 4a-hydroxytetrahydrobiopterin dehydratase: QRY64_24690.
* 7,8-Dihydrobiopterin => Tetrahydrobiopterin. Tetrahydrobiopterin + NADP+ <=> 7,8-Dihydrobiopterin + NADPH + H+ (R11765, EC 1.5.1.3). Catalysed by dihydrofolate reductase: dfrA.
* Molybdoenzyme molybdenum cofactor => Guanylyl molybdenum cofactor. Molybdoenzyme molybdenum cofactor + GTP <=> Guanylyl molybdenum cofactor + Diphosphate (R11581, EC 2.7.7.77). Catalysed by molybdenum cofactor guanylyltransferase: QRY64_26770.
* 4-Amino-4-deoxychorismate => 4-Aminobenzoate. 4-Amino-4-deoxychorismate <=> 4-Aminobenzoate + Pyruvate (R05553, EC 4.1.3.38). Catalysed by 4-amino-4-deoxychorismate lyase: pabC (QRY64_02745).
* Chorismate => 4-Amino-4-deoxychorismate. Chorismate + 2 L-Glutamine + H2O <=> 4-Amino-4-deoxychorismate + 2 L-Glutamate + Ammonia (R12939, EC 2.6.1.123). Catalysed by 4-amino-4-deoxychorismate synthase (2-amino-4-deoxychorismate-forming) component II: pabA (QRY64_02740); 4-amino-4-deoxychorismate synthase (2-amino-4-deoxychorismate-forming) component I: pabB (QRY64_02735).
* THF-polyglutamate <=> THF-polyglutamate. ATP + THF-polyglutamate(n) + L-Glutamate <=> ADP + Orthophosphate + THF-polyglutamate(n+1) (R04241, EC 6.3.2.17). Catalysed by dihydrofolate synthase / folylpolyglutamate synthase: folC.

The pathway described above: Folate biosynthesis - Bacillus albus
KEGG pathway balu00790
Class: Metabolism > Metabolism of cofactors and vitamins

Modules complete in this genome:
* Tetrahydrofolate biosynthesis, GTP => THF (M00126)
* Molybdenum cofactor biosynthesis, GTP => molybdenum cofactor (M00880)
* PreQ1 biosynthesis, GTP => 7-Aminomethyl-7-deazaguanine (M00988)
